Alginate biosynthesis in Methylobacterium gnaphalii

Class: Glycan biosynthesis. Proteins placed by automatic annotation (unreviewed entries).

Other members. Genes: MGN01_01290 (A0A512JEB5), MGN01_20790 (A0A512JJW1)
